Organism: Sorghum bicolor
Source: MapMan bin assignment (PLAZA 5.0)

Genes assigned to this bin (1):
- LOC8084717 (dnaJ protein ERDJ3A)

MapMan bin: Protein homeostasis > protein quality control > ER Quality Control (ERQC) machinery > BiP chaperone system > co-chaperone (ERdj3a)
Identifier: 19.1.1.2.2
Parent bin: Protein homeostasis > protein quality control > ER Quality Control (ERQC) machinery > BiP chaperone system
